Polypeptide chain elongation in Clostridium fermenticellae

Class: Protein biosynthesis. Proteins placed by automatic annotation (unreviewed entries).

Other members. Genes: efp (D4Z93_08705, A0A386H4Z5)
